Glyoxylate Metabolism in Smaragdicoccus niigatensis DSM 44881 NBRC 103563
Subsystem of EMBL GEMs Smaragdicoccus niigatensis DSM 44881 NBRC 103563, a genome-scale metabolic model of Smaragdicoccus niigatensis DSM 44881 NBRC 103563. It holds 4 reactions and 2 genes.
The model file names no subsystems; reactions are grouped by the subsystem or pathway that their identifiers have in BiGG, VMH, KEGG or MetaCyc, so a group may be only a fragment of its pathway.

reaction | equation | compartment | EC | gene rule | PMID
GLYCK: Glycerate kinase | ATP + (R)-Glycerate → 3-Phospho-D-glycerate + ADP + H+ | cytosol | 2.7.1.31 | WP_018159044.1 | -
GLYCLTDx: Glycolate dehydrogenase (NAD) | Glyoxylate + H+ + NADH → Glycolate + NAD+ | cytosol | 1.1.1.79 | WP_018159474.1 | -
GLYCLTDy: Glycolate dehydrogenase (NADP) | Glyoxylate + H+ + NADPH → Glycolate + NADP+ | cytosol | 1.1.1.79 | WP_018159474.1 | -
OXACOAL | ATP + CoA + Oxalate → AMP + Oxalyl-CoA + Diphosphate | cytosol | 6.2.1.8 | - | -

Genes: WP_018159044.1, WP_018159474.1